L-valine biosynthesis in Micrococcus luteus NCTC 2665

Class: Amino-acid biosynthesis. Proteins placed by automatic annotation (unreviewed entries).

Sub-pathway: L-valine from pyruvate
Step 1 of 4: acetolactate synthase (EC 2.2.1.6). Genes: Mlut_08530 (C5CAB0), Mlut_08540 (C5CAB1)
  2 pyruvate + H(+) = (2S)-2-acetolactate + CO2 [RHEA:25249]
Step 2 of 4: ketol-acid reductoisomerase (NADP(+)) (EC 1.1.1.86); ketol-acid reductoisomerase [NAD(P)(+)] (EC 1.1.1.383). Genes: ilvC (Mlut_08550, C5CAB2)
  (2R)-2,3-dihydroxy-3-methylbutanoate + NADP(+) = (2S)-2-acetolactate + NADPH + H(+) [RHEA:22068]
  (2R,3R)-2,3-dihydroxy-3-methylpentanoate + NADP(+) = (S)-2-ethyl-2-hydroxy-3-oxobutanoate + NADPH + H(+) [RHEA:13493]
Step 3 of 4: dihydroxy-acid dehydratase (EC 4.2.1.9). Genes: ilvD (Mlut_08500, C5CAA7)
  (2R,3R)-2,3-dihydroxy-3-methylpentanoate = (S)-3-methyl-2-oxopentanoate + H2O [RHEA:27694]
  (2R)-2,3-dihydroxy-3-methylbutanoate = 3-methyl-2-oxobutanoate + H2O [RHEA:24809]
Step 4 of 4: branched-chain-amino-acid transaminase (EC 2.6.1.42). Genes: Mlut_08600 (C5CAB7)
  L-isoleucine + 2-oxoglutarate = (S)-3-methyl-2-oxopentanoate + L-glutamate [RHEA:24801]
  L-leucine + 2-oxoglutarate = 4-methyl-2-oxopentanoate + L-glutamate [RHEA:18321]
  L-valine + 2-oxoglutarate = 3-methyl-2-oxobutanoate + L-glutamate [RHEA:24813]
